D-glycero-D-manno-heptose 7-phosphate biosynthesis in Leptospira ognonensis

Class: Carbohydrate biosynthesis. Proteins placed by automatic annotation (unreviewed entries).

Sub-pathway: D-glycero-alpha-D-manno-heptose 7-phosphate and D-glycero-beta-D-manno-heptose 7-phosphate from sedoheptulose 7-phosphate
Step 1 of 1: D-sedoheptulose-7-phosphate isomerase (EC 5.3.1.28). Genes: gmhA (EHQ58_13835, A0A4R9K040)
  2 D-sedoheptulose 7-phosphate = D-glycero-alpha-D-manno-heptose 7-phosphate + D-glycero-beta-D-manno-heptose 7-phosphate [RHEA:27489]
